# Araip.1E1WQ targets

Organism: Arachis ipaensis
Source: PlantRegMap
Method: promoter motif matches that lie in conserved elements or pass the FunTFBS conservation filter

Targets with a functional binding site (FunTFBS) (12):
Araip.0V3N6 Araip.1M8MW Araip.2K86D Araip.95TR1 Araip.A49CU Araip.D1J0F Araip.F5F3I Araip.H8S62 Araip.I0PWR Araip.Q6ALA Araip.UMP2F Araip.XN478

Targets with a motif in a conserved element (135):
Araip.LVV0R, Araip.WG7RT, Araip.F8RVF, Araip.V99HB, Araip.A6A3K, Araip.ZPW0R, Araip.FZQ92, Araip.YU2P6, Araip.AUY0Y, Araip.K6B0A, Araip.2SJ3D, Araip.X50TB, Araip.F8YJ7, Araip.04KZI, Araip.Y5NRI, Araip.AQR58, Araip.NXP64, Araip.20VGU, Araip.MPM2A, Araip.7695D, Araip.8WD7X, Araip.FD48J, Araip.12BUQ, Araip.RZ21P, Araip.2D0HD,
Araip.VRE44, Araip.NTR9K, Araip.L5Z5H, Araip.W0E3Z, Araip.U5T65, Araip.1P3SC, Araip.89ZIQ, Araip.436KL, Araip.I3MB4, Araip.IIT7G, Araip.74S1F, Araip.D7RCX, Araip.82DPQ, Araip.NB0MQ, Araip.6MJ6V, Araip.TQ2BR, Araip.8ET49, Araip.A2DFF, Araip.QMR7Q, Araip.J2JKQ, Araip.Z1V0L, Araip.LJ0YJ, Araip.NN4UF, Araip.34JE3, Araip.V2W5P,
Araip.86RJH, Araip.CGJ5M, Araip.EJ1RQ, Araip.SPH3C, Araip.E64SW, Araip.CMC14, Araip.3C7F6, Araip.S94FA, Araip.I4GZH, Araip.KC5KI, Araip.EW8GY, Araip.UT2V4, Araip.J0010, Araip.LC449, Araip.RF1QP, Araip.24XA5, Araip.UAJ4I, Araip.2I1EM, Araip.Z76YZ, Araip.S9EMR, Araip.DTX6D, Araip.M08WR, Araip.NGD50, Araip.BX1V3, Araip.3NM2I,
Araip.T9DPL, Araip.444ZW, Araip.2H669, Araip.LK7PW, Araip.QR0M8, Araip.UPC9C, Araip.Y086L, Araip.JQ2ZX, Araip.JG02H, Araip.GM90H, Araip.P55C3, Araip.698LF, Araip.C0HWJ, Araip.2WD0G, Araip.40GWN, Araip.W7INP, Araip.B9XI4, Araip.5YV1P, Araip.D3JC1, Araip.FQX5D, Araip.ZJ9U8, Araip.52I8D, Araip.5RP7U, Araip.Y7BAF, Araip.B110E,
Araip.0N00W, Araip.P20M1, Araip.UVF95, Araip.ZZ7AC, Araip.Y6SH4, Araip.FXG98, Araip.GX0I2, Araip.NH8DL, Araip.DN1XY, Araip.HQJ14, Araip.BT5XB, Araip.D3XQ7, Araip.TS0SQ, Araip.TR27J, Araip.JYT9K, Araip.K6VSE, Araip.AT5WI, Araip.7XP2T, Araip.W6TR0, Araip.SMQ4C, Araip.9Y85X, Araip.L4H9I, Araip.KCL5W, Araip.DJ88S, Araip.BSM4X,
Araip.BJ25J, Araip.9B2HY, Araip.H6FFP, Araip.D8K6L, Araip.A4X5Z, Araip.E1U3Q, Araip.1837D, Araip.256VQ, Araip.V8UYA, Araip.LQ0U8
